# Bradi3g37047 targets

Organism: Brachypodium distachyon
Source: PlantRegMap
Method: promoter scan with the factor's binding motif, no further support

Genes with the motif in their promoter (689):
Bradi1g13490, Bradi3g09150, Bradi2g44010, Bradi4g24410, Bradi2g23080, Bradi1g31140, Bradi1g16830, Bradi3g17060, Bradi1g59680, Bradi1g02510, Bradi5g17200, Bradi1g43181, Bradi2g22610, Bradi4g31805, Bradi2g06040, Bradi1g55063, Bradi2g59630, Bradi4g41080, Bradi3g10180, Bradi1g36490, Bradi2g30460, Bradi1g69044, Bradi3g35330, Bradi2g52987, Bradi1g36505,
Bradi5g14946, Bradi3g31590, Bradi3g38040, Bradi5g13710, Bradi4g37260, Bradi2g53310, Bradi4g40870, Bradi2g04060, Bradi1g62100, Bradi3g34010, Bradi2g45143, Bradi2g11564, Bradi4g45360, Bradi1g21922, Bradi3g54170, Bradi1g72560, Bradi1g60130, Bradi3g45367, Bradi1g11440, Bradi2g27320, Bradi4g03303, Bradi2g48082, Bradi3g01960, Bradi2g53550, Bradi3g43280,
Bradi3g43440, Bradi5g23320, Bradi4g01820, Bradi2g00800, Bradi3g22450, Bradi3g34517, Bradi3g05755, Bradi4g29794, Bradi5g03258, Bradi2g33630, Bradi3g33996, Bradi5g15860, Bradi1g46487, Bradi2g40850, Bradi4g17950, Bradi3g53233, Bradi1g20890, Bradi3g24650, Bradi1g28330, Bradi5g09891, Bradi4g28905, Bradi3g03627, Bradi3g18248, Bradi5g08330, Bradi3g46380,
Bradi2g26115, Bradi3g06665, Bradi3g09155, Bradi3g08138, Bradi1g30960, Bradi1g62460, Bradi5g14887, Bradi1g69955, Bradi1g77990, Bradi1g56592, Bradi1g47610, Bradi1g71640, Bradi5g01210, Bradi1g57322, Bradi3g17810, Bradi1g68250, Bradi2g39985, Bradi4g39764, Bradi1g78530, Bradi5g19700, Bradi3g45250, Bradi3g03311, Bradi4g06300, Bradi3g44232, Bradi2g60920,
Bradi1g15060, Bradi4g10231, Bradi3g55150, Bradi2g26556, Bradi1g06470, Bradi4g17447, Bradi4g00250, Bradi1g27382, Bradi3g43684, Bradi3g35270, Bradi4g12190, Bradi3g59187, Bradi4g23631, Bradi1g26771, Bradi2g25097, Bradi1g60610, Bradi1g26920, Bradi2g60680, Bradi5g00220, Bradi4g20849, Bradi1g33595, Bradi2g16350, Bradi4g25153, Bradi4g13213, Bradi2g39800,
Bradi1g43750, Bradi3g19380, Bradi5g15527, Bradi1g00931, Bradi3g30470, Bradi3g57210, Bradi1g14760, Bradi5g10900, Bradi3g14740, Bradi3g29465, Bradi4g17391, Bradi4g44596, Bradi3g51872, Bradi1g33657, Bradi3g15940, Bradi3g18820, Bradi2g17600, Bradi5g13617, Bradi4g09437, Bradi2g07975, Bradi4g31336, Bradi4g08350, Bradi3g03730, Bradi1g69617, Bradi1g42700,
Bradi1g70790, Bradi2g02755, Bradi1g30480, Bradi1g20797, Bradi1g43090, Bradi1g53656, Bradi3g54570, Bradi1g72920, Bradi1g12100, Bradi5g26958, Bradi3g18700, Bradi3g19940, Bradi5g00444, Bradi3g55805, Bradi2g10910, Bradi2g59690, Bradi4g23090, Bradi2g53486, Bradi1g14745, Bradi1g03355, Bradi1g50115, Bradi3g04517, Bradi2g51800, Bradi3g02520, Bradi2g00745,
Bradi2g34600, Bradi3g05990, Bradi2g57170, Bradi3g08946, Bradi1g29366, Bradi5g03550, Bradi2g18358, Bradi1g14400, Bradi1g54258, Bradi3g41860, Bradi1g03640, Bradi3g06170, Bradi2g14840, Bradi1g24490, Bradi4g16640, Bradi2g50515, Bradi1g18990, Bradi2g45390, Bradi3g15220, Bradi2g51650, Bradi2g35460, Bradi4g28570, Bradi1g10480, Bradi1g32565, Bradi2g03740,
Bradi1g63060, Bradi4g37566, Bradi4g02312, Bradi3g50560, Bradi2g05832, Bradi1g33240, Bradi2g42700, Bradi1g46686, Bradi2g00350, Bradi5g17630, Bradi5g16720, Bradi1g58057, Bradi3g18280, Bradi1g38360, Bradi4g40560, Bradi3g47082, Bradi4g01042, Bradi5g03571, Bradi3g51590, Bradi4g27870, Bradi5g01327, Bradi2g60543, Bradi4g13327, Bradi1g26570, Bradi2g53655,
Bradi4g17141, Bradi3g45785, Bradi2g40010, Bradi1g53720, Bradi1g42510, Bradi1g01930, Bradi3g44530, Bradi4g09770, Bradi4g11216, Bradi4g07510, Bradi5g09757, Bradi1g33390, Bradi3g20207, Bradi3g05811, Bradi1g36467, Bradi4g08510, Bradi2g57664, Bradi3g12805, Bradi1g39305, Bradi2g07165, Bradi4g30437, Bradi1g09530, Bradi2g32550, Bradi4g26373, Bradi2g33676,
Bradi3g53227, Bradi1g44137, Bradi4g24565, Bradi4g36916, Bradi5g11082, Bradi2g59430, Bradi1g79026, Bradi1g11980, Bradi1g77460, Bradi3g09660, Bradi1g45921, Bradi5g23656, Bradi3g42773, Bradi3g07660, Bradi2g12192, Bradi5g13602, Bradi4g18358, Bradi2g49875, Bradi3g32551, Bradi4g25750, Bradi1g29363, Bradi4g09963, Bradi3g55495, Bradi2g18101, Bradi4g36978,
Bradi4g28883, Bradi4g04820, Bradi3g20516, Bradi5g10690, Bradi5g07365, Bradi1g15650, Bradi2g13920, Bradi5g07541, Bradi1g31600, Bradi4g45220, Bradi2g15610, Bradi5g02750, Bradi1g44920, Bradi4g33474, Bradi1g20440, Bradi2g10211, Bradi2g14495, Bradi1g35540, Bradi4g08400, Bradi2g10500, Bradi1g78105, Bradi4g38860, Bradi3g14750, Bradi3g26697, Bradi2g31735,
Bradi1g55660, Bradi4g23870, Bradi3g02810, Bradi1g35530, Bradi2g44980, Bradi5g14298, Bradi1g57900, Bradi4g01810, Bradi1g47250, Bradi2g40556, Bradi2g54033, Bradi5g25166, Bradi3g16135, Bradi5g25070, Bradi2g62502, Bradi4g09235, Bradi3g59057, Bradi4g41760, Bradi1g46382, Bradi3g50045, Bradi5g17870, Bradi3g02806, Bradi4g09040, Bradi1g64546, Bradi2g31740,
Bradi5g01863, Bradi4g25156, Bradi1g33810, Bradi5g11120, Bradi2g61130, Bradi2g04870, Bradi5g19367, Bradi3g19046, Bradi3g07520, Bradi2g02380, Bradi3g10690, Bradi3g14970, Bradi2g36687, Bradi4g39590, Bradi5g25885, Bradi4g17393, Bradi3g03010, Bradi3g10710, Bradi1g23080, Bradi3g22357, Bradi3g27246, Bradi1g07310, Bradi1g55519, Bradi2g33660, Bradi4g42545,
Bradi1g09240, Bradi1g14421, Bradi1g70430, Bradi4g09230, Bradi1g76430, Bradi1g31760, Bradi5g03020, Bradi5g05214, Bradi3g11066, Bradi3g54960, Bradi5g02832, Bradi3g34860, Bradi4g44151, Bradi5g25521, Bradi4g04344, Bradi1g12320, Bradi4g09220, Bradi3g45434, Bradi1g25010, Bradi4g41277, Bradi4g03650, Bradi1g26090, Bradi4g04590, Bradi2g22585, Bradi1g18537,
Bradi2g38170, Bradi3g55370, Bradi4g05458, Bradi2g50430, Bradi1g71180, Bradi1g63940, Bradi1g31417, Bradi3g31980, Bradi3g45380, Bradi2g03930, Bradi5g21492, Bradi2g61930, Bradi1g36250, Bradi3g21467, Bradi1g29784, Bradi1g12580, Bradi4g39137, Bradi1g29180, Bradi3g39810, Bradi4g43690, Bradi3g29483, Bradi1g74730, Bradi1g51650, Bradi2g00417, Bradi3g01143,
Bradi1g29167, Bradi4g22556, Bradi3g33630, Bradi4g22810, Bradi2g17150, Bradi3g51160, Bradi2g45086, Bradi2g14560, Bradi1g50927, Bradi3g45180, Bradi2g57608, Bradi1g29520, Bradi2g08950, Bradi5g10700, Bradi3g50280, Bradi1g18980, Bradi1g44207, Bradi1g28110, Bradi5g13120, Bradi1g28870, Bradi5g15850, Bradi3g40060, Bradi1g43770, Bradi5g12510, Bradi4g01100,
Bradi4g42337, Bradi4g10970, Bradi3g18410, Bradi3g55500, Bradi4g24425, Bradi4g06536, Bradi2g11107, Bradi1g26654, Bradi3g28735, Bradi1g56896, Bradi2g31887, Bradi5g07216, Bradi3g47307, Bradi2g02621, Bradi3g48875, Bradi1g59380, Bradi1g19910, Bradi4g44410, Bradi3g44660, Bradi1g23726, Bradi4g36920, Bradi4g09132, Bradi4g09232, Bradi3g52290, Bradi4g09115,
Bradi2g44864, Bradi1g44293, Bradi3g03587, Bradi2g47177, Bradi1g07306, Bradi2g20302, Bradi2g20110, Bradi1g05202, Bradi3g30990, Bradi1g21870, Bradi2g39641, Bradi1g06315, Bradi2g09360, Bradi3g04130, Bradi2g16150, Bradi4g01670, Bradi2g55770, Bradi3g45570, Bradi3g11400, Bradi4g08200, Bradi3g01830, Bradi3g18973, Bradi1g01070, Bradi1g04270, Bradi1g32247,
Bradi2g20480, Bradi1g76362, Bradi4g19090, Bradi3g32497, Bradi5g17330, Bradi1g60817, Bradi2g17140, Bradi1g61630, Bradi2g34413, Bradi5g03937, Bradi4g25035, Bradi2g58870, Bradi4g23995, Bradi1g47710, Bradi1g05090, Bradi1g18822, Bradi3g13170, Bradi4g09110, Bradi1g23746, Bradi2g13523, Bradi1g06821, Bradi5g03659, Bradi1g12510, Bradi1g29634, Bradi1g72910,
Bradi1g12703, Bradi3g31570, Bradi1g55170, Bradi4g41501, Bradi3g33420, Bradi5g26510, Bradi3g38897, Bradi3g06350, Bradi4g39027, Bradi5g21840, Bradi2g33210, Bradi4g18210, Bradi1g45280, Bradi2g49067, Bradi3g06717, Bradi1g61653, Bradi1g63645, Bradi4g15760, Bradi3g36460, Bradi5g25983, Bradi3g60920, Bradi2g03670, Bradi2g51670, Bradi3g53670, Bradi3g09830,
Bradi3g23150, Bradi2g23400, Bradi1g12540, Bradi5g03980, Bradi1g45125, Bradi1g61986, Bradi1g20330, Bradi3g18974, Bradi3g33544, Bradi5g09030, Bradi3g04147, Bradi2g59964, Bradi1g20635, Bradi1g35760, Bradi3g48830, Bradi3g16630, Bradi3g49420, Bradi4g25854, Bradi4g01647, Bradi4g16026, Bradi4g22172, Bradi1g55820, Bradi4g00350, Bradi4g26420, Bradi3g02706,
Bradi2g25800, Bradi4g40260, Bradi4g45330, Bradi2g07750, Bradi1g74380, Bradi1g44560, Bradi2g53180, Bradi1g51732, Bradi2g57887, Bradi4g13864, Bradi1g63985, Bradi2g34866, Bradi4g15041, Bradi5g20425, Bradi3g36380, Bradi1g59042, Bradi3g14000, Bradi1g59226, Bradi1g61350, Bradi3g45577, Bradi2g42932, Bradi3g20858, Bradi3g56035, Bradi3g11280, Bradi1g58702,
Bradi5g25870, Bradi3g39260, Bradi3g38350, Bradi5g17045, Bradi1g33485, Bradi5g07594, Bradi1g39920, Bradi1g30475, Bradi3g14685, Bradi5g13910, Bradi2g11950, Bradi2g13070, Bradi4g19457, Bradi3g16280, Bradi2g39354, Bradi1g08860, Bradi2g37650, Bradi3g38682, Bradi2g10245, Bradi3g14100, Bradi4g38941, Bradi1g22600, Bradi3g40313, Bradi5g27699, Bradi2g49152,
Bradi3g18586, Bradi3g04730, Bradi3g38870, Bradi1g71760, Bradi3g01640, Bradi1g22110, Bradi2g26840, Bradi1g10510, Bradi1g44938, Bradi1g68750, Bradi5g25480, Bradi3g13887, Bradi1g28120, Bradi1g56600, Bradi3g36650, Bradi3g42110, Bradi4g31777, Bradi4g16320, Bradi2g52260, Bradi1g68705, Bradi3g06493, Bradi4g29990, Bradi1g64170, Bradi2g20120, Bradi1g16560,
Bradi2g23830, Bradi3g11430, Bradi3g54047, Bradi4g43510, Bradi4g23830, Bradi2g19065, Bradi1g59870, Bradi1g07160, Bradi3g44907, Bradi2g06381, Bradi3g16132, Bradi1g40235, Bradi3g06070, Bradi1g54260, Bradi1g65750, Bradi1g60630, Bradi1g76298, Bradi3g58000, Bradi5g15000, Bradi2g47183, Bradi3g17997, Bradi2g01810, Bradi1g15703, Bradi2g41490, Bradi5g24990,
Bradi4g00772, Bradi4g15467, Bradi3g16758, Bradi5g23270, Bradi4g22169, Bradi2g52060, Bradi5g13290, Bradi5g19610, Bradi4g25836, Bradi3g45800, Bradi3g55940, Bradi1g68607, Bradi3g05240, Bradi1g75760, Bradi5g11320, Bradi4g14714, Bradi1g01200, Bradi5g21242, Bradi1g40407, Bradi4g37390, Bradi2g15400, Bradi5g23660, Bradi1g17410, Bradi2g23420, Bradi5g14710,
Bradi1g48573, Bradi1g51108, Bradi3g18020, Bradi2g22581, Bradi1g65377, Bradi1g18526, Bradi2g46870, Bradi5g27350, Bradi1g57415, Bradi3g13270, Bradi3g10870, Bradi4g30385, Bradi2g37631, Bradi1g30920
